One subsystem of EMBL GEMs Pseudonocardia dioxanivorans CB1190, a genome-scale metabolic model of Pseudonocardia dioxanivorans CB1190: 4 reactions and 2 genes.
The model file names no subsystems; reactions are grouped by the subsystem or pathway that their identifiers have in BiGG, VMH, KEGG or MetaCyc, so a group may be only a fragment of its pathway.

1. FmnRD dependent monooxygenase  methanesulfonate
   Methanesulfonate + O2 + Flavin mononucleotide reduced -> Formaldehyde + FMN + H+ + H2O + Sulfite  (cytosol)
   Genes: WP_013676585.1

2. Sulfite reductase  NADPH2, EC 1.8.1.2
   4 H+ + 3 NADPH + Sulfite -> 3 H2O + Hydrogen sulfide + 3 NADP+  (cytosol)
   Genes: WP_013677914.1

3. FMN dependent monooxygenase  hexanesulfonate
   O2 + Flavin mononucleotide reduced + Hexanesulfonate -> FMN + H+ + H2O + Sulfite + Hexanal  (cytosol)
   Genes: WP_013676585.1

4. FMN dependent monooxygenase  taurine
   O2 + Taurine + Flavin mononucleotide reduced -> FMN + H+ + H2O + Sulfite + Aminoacetaldehyde  (cytosol)
   Genes: WP_013676585.1

Subsystem: Phosphate and sulfur